AMP biosynthesis via de novo pathway in Lacticaseibacillus nasuensis JCM 17158

Class: Purine metabolism. Proteins placed by automatic annotation (unreviewed entries).

Sub-pathway: AMP from IMP
Step 1 of 2: adenylosuccinate synthase (EC 6.3.4.4). Genes: purA (FD02_GL001660, A0A0R1JR07)
  IMP + L-aspartate + GTP = N(6)-(1,2-dicarboxyethyl)-AMP + GDP + phosphate + 2 H(+) [RHEA:15753]
Step 2 of 2: adenylosuccinate lyase (EC 4.3.2.2). Genes: FD02_GL001947 (A0A0R1JSR8)
  (2S)-2-[5-amino-1-(5-phospho-beta-D-ribosyl)imidazole-4-carboxamido]succinate = 5-amino-1-(5-phospho-beta-D-ribosyl)imidazole-4-carboxamide + fumarate [RHEA:23920]
  N(6)-(1,2-dicarboxyethyl)-AMP = fumarate + AMP [RHEA:16853]
